DTTP biosynthesis in Coccidioides immitis RS

Class: Pyrimidine metabolism. Proteins placed by automatic annotation (unreviewed entries).

Member: thymidylate synthase (EC 2.1.1.45). Genes: CIMG_08646 (J3K5Y0)
  dUMP + (6R)-5,10-methylene-5,6,7,8-tetrahydrofolate = 7,8-dihydrofolate + dTMP [RHEA:12104]
